Organism: Marchantia polymorpha
Source: PlantRegMap
Method: promoter scan with the factor's binding motif, no further support

Genes with the motif in their promoter (889):
Mapoly0001s0555, Mapoly0001s0175, Mapoly0010s0218, Mapoly0148s0015, Mapoly0050s0092, Mapoly0076s0024, Mapoly0099s0018, Mapoly0131s0025, Mapoly0036s0129, Mapoly0030s0087, Mapoly0058s0111, Mapoly0057s0032, Mapoly0016s0153, Mapoly0069s0020, Mapoly0028s0058, Mapoly0177s0007, Mapoly0080s0081, Mapoly0025s0041, Mapoly0008s0222, Mapoly0016s0069, Mapoly0125s0007, Mapoly0060s0002, Mapoly0017s0006, Mapoly0061s0142, Mapoly0035s0067,
Mapoly0059s0024, Mapoly0020s0100, Mapoly0047s0032, Mapoly0005s0025, Mapoly0049s0099, Mapoly0146s0010, Mapoly0038s0039, Mapoly0152s0008, Mapoly0154s0028, Mapoly0125s0034, Mapoly0127s0031, Mapoly0101s0028, Mapoly0093s0015, Mapoly0035s0145, Mapoly0008s0187, Mapoly0108s0016, Mapoly0029s0062, Mapoly0001s0018, Mapoly0202s0004, Mapoly0073s0076, Mapoly0099s0061, Mapoly0007s0126, Mapoly0052s0070, Mapoly0152s0012, Mapoly0031s0077,
Mapoly0164s0012, Mapoly0050s0076, Mapoly0132s0022, Mapoly0080s0064, Mapoly0040s0055, Mapoly0015s0133, Mapoly0036s0041, Mapoly0069s0093, Mapoly0062s0110, Mapoly0117s0025, Mapoly0196s0002, Mapoly0048s0078, Mapoly0003s0298, Mapoly0064s0070, Mapoly0135s0040, Mapoly0099s0056, Mapoly0001s0575, Mapoly0016s0169, Mapoly0106s0001, Mapoly0018s0003, Mapoly0002s0270, Mapoly0041s0025, Mapoly0043s0006, Mapoly0129s0032, Mapoly0056s0007,
Mapoly0153s0018, Mapoly0173s0004, Mapoly0192s0011, Mapoly0001s0221, Mapoly0139s0019, Mapoly0075s0002, Mapoly0004s0209, Mapoly0070s0089, Mapoly0030s0092, Mapoly0199s0013, Mapoly0154s0021, Mapoly0170s0028, Mapoly0022s0156, Mapoly0092s0020, Mapoly0002s0115, Mapoly0011s0096, Mapoly0013s0037, Mapoly0061s0003, Mapoly0085s0042, Mapoly0631s0002, Mapoly0166s0025, Mapoly0019s0123, Mapoly0041s0147, Mapoly0031s0081, Mapoly0071s0049,
Mapoly0050s0100, Mapoly0075s0059, Mapoly0001s0406, Mapoly0100s0018, Mapoly0165s0026, Mapoly0016s0142, Mapoly0015s0171, Mapoly0497s0001, Mapoly0036s0097, Mapoly0024s0041, Mapoly0071s0089, Mapoly0093s0054, Mapoly0129s0042, Mapoly0080s0075, Mapoly0004s0183, Mapoly0045s0019, Mapoly0041s0043, Mapoly0010s0201, Mapoly0144s0001, Mapoly0026s0045, Mapoly0058s0112, Mapoly0021s0014, Mapoly0050s0132, Mapoly0073s0025, Mapoly0069s0095,
Mapoly0006s0256, Mapoly0315s0001, Mapoly0065s0062, Mapoly0189s0007, Mapoly0003s0104, Mapoly0073s0046, Mapoly0114s0060, Mapoly0085s0010, Mapoly0007s0221, Mapoly0001s0135, Mapoly0010s0011, Mapoly0085s0019, Mapoly0022s0108, Mapoly0047s0138, Mapoly0127s0043, Mapoly0079s0065, Mapoly0062s0045, Mapoly0149s0020, Mapoly0220s0001, Mapoly0251s0004, Mapoly0003s0174, Mapoly0001s0457, Mapoly0098s0054, Mapoly0174s0016, Mapoly0038s0076,
Mapoly0056s0016, Mapoly0091s0009, Mapoly0183s0001, Mapoly0063s0098, Mapoly0076s0099, Mapoly0129s0027, Mapoly0012s0052, Mapoly0147s0015, Mapoly0095s0042, Mapoly0086s0016, Mapoly0008s0179, Mapoly0179s0023, Mapoly0022s0065, Mapoly0121s0046, Mapoly0013s0182, Mapoly0030s0153, Mapoly0174s0018, Mapoly0012s0196, Mapoly0097s0077, Mapoly0046s0077, Mapoly0105s0054, Mapoly0002s0113, Mapoly0065s0021, Mapoly0024s0127, MapolyY_B0011,
Mapoly0009s0201, Mapoly0240s0003, Mapoly0021s0103, Mapoly0183s0022, Mapoly0040s0100, Mapoly0031s0025, Mapoly0079s0053, Mapoly0092s0004, Mapoly0123s0032, Mapoly0030s0045, Mapoly0017s0024, Mapoly0012s0025, Mapoly0115s0004, Mapoly0049s0132, Mapoly0013s0153, Mapoly0007s0240, Mapoly0034s0063, Mapoly0084s0063, Mapoly0030s0051, Mapoly0066s0119, Mapoly0090s0069, Mapoly0061s0045, Mapoly0010s0153, Mapoly0002s0263, Mapoly0031s0098,
Mapoly0004s0265, Mapoly0098s0034, Mapoly0024s0092, Mapoly0031s0058, Mapoly0036s0128, Mapoly0002s0121, Mapoly0061s0044, Mapoly0045s0117, Mapoly0001s0563, Mapoly0003s0223, Mapoly0094s0067, Mapoly0044s0044, Mapoly0061s0002, Mapoly0013s0087, Mapoly0032s0138, Mapoly0239s0007, Mapoly0060s0034, Mapoly0020s0002, Mapoly0068s0013, Mapoly0093s0048, Mapoly0134s0021, Mapoly0019s0044, Mapoly0202s0016, Mapoly0055s0047, Mapoly0050s0127,
Mapoly0113s0051, Mapoly0032s0088, Mapoly0008s0244, Mapoly0054s0119, Mapoly0001s0564, Mapoly0019s0134, Mapoly0065s0079, Mapoly0020s0141, Mapoly0055s0097, Mapoly0066s0079, Mapoly0108s0050, Mapoly0107s0027, Mapoly0043s0119, Mapoly0099s0002, MapolyY_A0020, Mapoly0002s0061, Mapoly0154s0026, Mapoly0080s0067, Mapoly0008s0220, Mapoly0064s0005, Mapoly0098s0022, Mapoly0055s0123, Mapoly0003s0046, Mapoly0085s0074, Mapoly0015s0058,
Mapoly0006s0112, Mapoly0131s0022, Mapoly0003s0153, Mapoly0152s0010, Mapoly0027s0167, Mapoly0033s0086, Mapoly0019s0011, Mapoly0102s0053, Mapoly0004s0231, Mapoly0064s0077, Mapoly0008s0045, Mapoly0206s0004, Mapoly0010s0140, Mapoly0181s0016, Mapoly0035s0029, Mapoly0088s0010, Mapoly0063s0043, Mapoly0161s0019, Mapoly0003s0265, Mapoly0079s0032, Mapoly0074s0031, Mapoly0082s0031, Mapoly0004s0207, Mapoly0006s0305, Mapoly0014s0128,
Mapoly0059s0028, Mapoly0274s0006, Mapoly0111s0031, Mapoly0053s0012, Mapoly0535s0001, Mapoly0115s0042, Mapoly0027s0082, Mapoly0047s0113, Mapoly0090s0066, Mapoly0045s0046, Mapoly0082s0064, Mapoly0080s0086, Mapoly0065s0015, Mapoly0175s0006, Mapoly0062s0035, Mapoly0077s0030, Mapoly0071s0103, Mapoly0066s0096, Mapoly0052s0128, Mapoly0042s0039, Mapoly0015s0180, Mapoly0002s0059, Mapoly0071s0056, Mapoly0024s0095, Mapoly0093s0045,
Mapoly0004s0193, Mapoly0065s0052, Mapoly0093s0034, Mapoly0001s0429, Mapoly0046s0108, Mapoly0022s0085, Mapoly0127s0022, Mapoly0004s0003, Mapoly0054s0108, Mapoly0058s0117, Mapoly0199s0018, Mapoly0010s0065, Mapoly0084s0030, Mapoly0019s0162, Mapoly0174s0012, Mapoly0083s0012, Mapoly0183s0019, Mapoly0124s0026, Mapoly0095s0038, Mapoly0069s0080, Mapoly0059s0038, Mapoly0045s0052, Mapoly0001s0214, Mapoly0043s0143, Mapoly0144s0020,
Mapoly0106s0014, Mapoly0151s0035, Mapoly0005s0262, Mapoly0029s0127, Mapoly0127s0053, Mapoly0044s0017, Mapoly0001s0099, Mapoly0006s0236, Mapoly0078s0012, Mapoly0077s0033, Mapoly0197s0004, Mapoly0036s0102, Mapoly0007s0212, Mapoly0064s0052, Mapoly0028s0126, Mapoly0006s0138, Mapoly0035s0046, Mapoly0003s0177, Mapoly0123s0010, Mapoly1887s0001, Mapoly0115s0028, Mapoly0156s0001, Mapoly0032s0099, Mapoly0012s0031, Mapoly0084s0011,
Mapoly0146s0009, Mapoly0164s0025, Mapoly0031s0024, Mapoly0064s0017, Mapoly0095s0019, Mapoly0210s0001, Mapoly0196s0006, Mapoly0119s0031, Mapoly0064s0101, Mapoly0067s0002, Mapoly0131s0013, Mapoly0127s0029, Mapoly0166s0024, Mapoly0122s0014, Mapoly0060s0038, Mapoly0034s0044, Mapoly0133s0008, Mapoly0060s0108, Mapoly0004s0129, Mapoly0077s0053, Mapoly0001s0141, Mapoly0631s0001, Mapoly0114s0036, Mapoly0182s0014, Mapoly0004s0188,
Mapoly0030s0086, Mapoly0009s0100, Mapoly0048s0073, Mapoly0006s0061, Mapoly0025s0108, Mapoly0124s0045, Mapoly0030s0048, Mapoly0169s0028, Mapoly0007s0112, Mapoly0031s0107, Mapoly0011s0079, Mapoly0070s0032, Mapoly0007s0168, Mapoly0059s0106, Mapoly0014s0039, Mapoly0101s0072, Mapoly0003s0010, Mapoly0091s0090, Mapoly0040s0051, Mapoly0029s0139, Mapoly0057s0087, Mapoly0006s0152, Mapoly0178s0023, Mapoly0312s0001, Mapoly0072s0001,
Mapoly0022s0031, Mapoly0244s0003, Mapoly0278s0005, Mapoly0002s0046, Mapoly0127s0016, Mapoly0001s0347, Mapoly0173s0009, Mapoly0045s0074, Mapoly0175s0004, Mapoly0177s0020, Mapoly0012s0149, Mapoly0079s0037, Mapoly0014s0052, Mapoly0035s0112, Mapoly0027s0098, Mapoly0006s0258, Mapoly0029s0154, Mapoly0170s0011, Mapoly0102s0048, Mapoly0023s0085, Mapoly0029s0037, Mapoly0082s0018, Mapoly0013s0015, Mapoly0021s0104, Mapoly0091s0040,
Mapoly0044s0082, Mapoly0088s0018, Mapoly0093s0061, Mapoly0987s0001, Mapoly0138s0009, Mapoly0045s0138, Mapoly0124s0051, Mapoly0080s0006, Mapoly0033s0014, Mapoly0145s0002, Mapoly0029s0064, Mapoly0024s0047, Mapoly0193s0003, Mapoly0097s0032, Mapoly0073s0003, Mapoly0097s0040, Mapoly0193s0012, Mapoly0044s0029, Mapoly0055s0089, Mapoly0015s0199, Mapoly0001s0089, Mapoly0005s0073, Mapoly0088s0062, Mapoly0044s0103, Mapoly0005s0173,
Mapoly0042s0116, Mapoly0031s0138, Mapoly0072s0068, Mapoly0072s0093, Mapoly0012s0114, Mapoly0086s0066, Mapoly0116s0044, Mapoly0060s0106, Mapoly0142s0034, Mapoly0090s0046, Mapoly0003s0251, Mapoly2280s0001, Mapoly0111s0043, Mapoly0009s0172, Mapoly0088s0040, Mapoly0090s0057, Mapoly0007s0072, Mapoly0001s0159, Mapoly0021s0030, Mapoly0103s0059, Mapoly0069s0047, Mapoly0037s0046, Mapoly0020s0014, Mapoly0143s0025, Mapoly0167s0013,
Mapoly0169s0007, Mapoly0015s0165, Mapoly0008s0147, Mapoly0038s0099, Mapoly0071s0052, Mapoly0164s0023, Mapoly0042s0112, Mapoly0184s0013, Mapoly0130s0006, Mapoly0043s0084, Mapoly0041s0095, Mapoly0008s0185, Mapoly0137s0030, Mapoly0096s0074, Mapoly0021s0138, Mapoly0067s0005, MapolyY_B0038, Mapoly0216s0011, Mapoly0039s0091, Mapoly0089s0003, Mapoly0085s0020, Mapoly0004s0281, Mapoly0016s0134, Mapoly0001s0502, Mapoly0036s0113,
Mapoly0031s0154, Mapoly0124s0032, Mapoly0010s0058, Mapoly0046s0057, Mapoly0044s0009, Mapoly0012s0059, Mapoly0028s0043, Mapoly0055s0043, Mapoly0022s0064, Mapoly0063s0028, Mapoly0010s0078, Mapoly0028s0040, Mapoly0051s0026, Mapoly0122s0040, Mapoly0087s0008, Mapoly0090s0045, Mapoly0006s0129, Mapoly0041s0080, Mapoly0059s0105, Mapoly0022s0018, Mapoly0126s0001, Mapoly0046s0065, Mapoly0002s0216, Mapoly0011s0017, Mapoly0105s0029,
Mapoly0072s0077, Mapoly0178s0006, Mapoly0052s0012, Mapoly0060s0025, Mapoly0002s0162, Mapoly0078s0028, Mapoly0084s0085, Mapoly0026s0088, Mapoly0090s0037, Mapoly0040s0052, Mapoly0036s0082, Mapoly0007s0088, Mapoly0121s0041, Mapoly0043s0060, Mapoly0001s0261, Mapoly0015s0134, Mapoly0127s0020, Mapoly0042s0001, Mapoly0064s0013, Mapoly0154s0034, Mapoly0082s0032, Mapoly0002s0323, Mapoly0022s0046, Mapoly0190s0011, Mapoly0067s0086,
Mapoly0041s0132, Mapoly0155s0021, Mapoly0811s0002, Mapoly0106s0005, Mapoly0041s0026, Mapoly0080s0005, Mapoly0056s0059, Mapoly0011s0067, Mapoly0041s0047, Mapoly0001s0002, Mapoly0116s0004, Mapoly0007s0135, Mapoly0083s0053, Mapoly0175s0017, Mapoly0086s0054, Mapoly0045s0058, Mapoly0006s0117, Mapoly0076s0073, Mapoly0001s0255, Mapoly0213s0008, Mapoly0022s0053, Mapoly0131s0019, Mapoly0002s0222, Mapoly0029s0103, Mapoly0054s0114,
Mapoly0081s0025, Mapoly0079s0043, Mapoly0103s0003, Mapoly0016s0100, Mapoly0096s0005, Mapoly0065s0073, Mapoly0002s0215, Mapoly0119s0046, Mapoly0013s0090, Mapoly0042s0085, Mapoly0095s0012, Mapoly0077s0031, Mapoly0037s0028, Mapoly0006s0214, Mapoly0134s0037, Mapoly0046s0082, Mapoly0064s0096, Mapoly0031s0013, Mapoly0027s0012, Mapoly0019s0034, Mapoly0029s0147, Mapoly0133s0007, Mapoly0101s0044, Mapoly0059s0052, Mapoly0124s0016,
Mapoly0073s0084, Mapoly0008s0033, Mapoly0193s0011, Mapoly0117s0004, Mapoly0032s0104, Mapoly0049s0043, Mapoly0212s0013, Mapoly0056s0097, Mapoly0037s0127, Mapoly0002s0100, Mapoly0411s0001, Mapoly0062s0101, Mapoly0088s0049, Mapoly0105s0058, Mapoly0111s0024, Mapoly0057s0085, Mapoly0154s0045, MapolyY_A0012, Mapoly0008s0094, Mapoly0001s0289, Mapoly0051s0076, Mapoly0077s0018, Mapoly0002s0126, Mapoly0003s0178, Mapoly0031s0175,
Mapoly0152s0003, Mapoly0020s0154, Mapoly0035s0017, Mapoly0021s0162, Mapoly0190s0012, Mapoly0496s0001, Mapoly0148s0007, Mapoly0050s0087, Mapoly0002s0201, Mapoly0044s0084, Mapoly0051s0047, Mapoly0073s0029, Mapoly0013s0151, Mapoly0110s0008, Mapoly0023s0176, Mapoly0024s0054, Mapoly0182s0013, Mapoly0118s0008, Mapoly0092s0071, Mapoly0153s0021, Mapoly0034s0096, Mapoly0044s0012, Mapoly0058s0062, Mapoly0190s0013, Mapoly0041s0004,
Mapoly0007s0022, Mapoly0054s0043, Mapoly0063s0079, Mapoly0098s0010, Mapoly0004s0110, Mapoly0055s0091, Mapoly0073s0017, Mapoly0143s0020, Mapoly0056s0073, Mapoly0119s0004, Mapoly0088s0081, Mapoly0084s0067, Mapoly0001s0442, Mapoly0131s0004, Mapoly0062s0098, Mapoly0200s0007, Mapoly0071s0096, Mapoly0149s0027, Mapoly0086s0011, Mapoly0048s0021, Mapoly0195s0010, Mapoly0124s0038, Mapoly0002s0237, Mapoly0057s0112, Mapoly0033s0097,
Mapoly0047s0064, Mapoly0001s0063, Mapoly0085s0091, Mapoly0037s0089, Mapoly0002s0192, Mapoly0008s0040, Mapoly0027s0154, Mapoly0166s0005, Mapoly0026s0056, Mapoly0113s0021, Mapoly0186s0006, Mapoly0110s0019, Mapoly0083s0015, Mapoly0056s0144, Mapoly0034s0064, Mapoly0103s0072, Mapoly0141s0032, Mapoly0039s0045, Mapoly0007s0018, Mapoly0006s0226, Mapoly0044s0046, Mapoly0030s0046, Mapoly0139s0010, Mapoly0005s0140, Mapoly0118s0024,
Mapoly0008s0016, Mapoly0031s0155, Mapoly0100s0047, Mapoly0069s0044, Mapoly0255s0002, Mapoly0029s0069, Mapoly0047s0043, Mapoly0032s0087, Mapoly0060s0026, Mapoly0085s0008, Mapoly0140s0043, Mapoly0006s0128, Mapoly0055s0122, Mapoly0036s0140, Mapoly0050s0078, Mapoly0014s0129, Mapoly0103s0071, Mapoly0056s0060, Mapoly0002s0334, Mapoly0161s0032, Mapoly0039s0072, Mapoly0051s0065, Mapoly0043s0007, Mapoly0096s0001, Mapoly0087s0018,
Mapoly0032s0097, Mapoly0057s0023, Mapoly0036s0110, Mapoly0006s0114, Mapoly0040s0116, Mapoly0052s0112, Mapoly0028s0044, Mapoly0092s0070, Mapoly0485s0001, Mapoly0035s0042, Mapoly0006s0137, Mapoly0081s0042, Mapoly0173s0026, Mapoly0052s0028, Mapoly0103s0077, Mapoly0199s0007, Mapoly0087s0017, Mapoly0026s0131, Mapoly0003s0187, Mapoly0009s0081, Mapoly0100s0019, Mapoly0056s0019, Mapoly0022s0091, Mapoly0164s0002, Mapoly0165s0020,
Mapoly0153s0034, Mapoly0050s0071, Mapoly0007s0273, Mapoly0041s0124, Mapoly0027s0160, Mapoly0031s0163, Mapoly0027s0093, Mapoly0134s0003, Mapoly0020s0050, Mapoly0093s0044, Mapoly0166s0023, Mapoly0118s0026, Mapoly0134s0026, Mapoly0057s0004, Mapoly0059s0003, Mapoly0751s0001, Mapoly0043s0014, Mapoly0023s0177, Mapoly0204s0004, Mapoly0150s0005, Mapoly0165s0008, Mapoly0278s0007, Mapoly0173s0003, Mapoly0064s0097, Mapoly0012s0092,
Mapoly0170s0018, Mapoly0035s0076, Mapoly0122s0043, Mapoly0012s0007, Mapoly0023s0166, Mapoly0119s0054, Mapoly0137s0020, Mapoly0045s0080, Mapoly0067s0013, Mapoly0141s0015, Mapoly0052s0087, Mapoly0041s0065, Mapoly0029s0130, Mapoly0185s0032, Mapoly0060s0003, Mapoly0090s0079, Mapoly1895s0001, Mapoly0155s0003, Mapoly0104s0034, Mapoly0005s0175, Mapoly0043s0059, Mapoly0111s0037, Mapoly0160s0031, Mapoly0091s0013, Mapoly0073s0067,
Mapoly0052s0068, Mapoly0061s0076, Mapoly0061s0128, Mapoly0117s0015, Mapoly0071s0055, Mapoly0021s0019, Mapoly0056s0035, Mapoly0064s0001, Mapoly0024s0136, Mapoly0196s0001, Mapoly0036s0040, Mapoly0052s0025, Mapoly0002s0122, Mapoly0005s0258, Mapoly0024s0059, Mapoly0050s0049, Mapoly0075s0076, Mapoly0149s0022, Mapoly0037s0088, Mapoly0081s0019, Mapoly0007s0017, Mapoly0057s0105, Mapoly0092s0037, Mapoly0019s0030, Mapoly0001s0522,
Mapoly0133s0050, MapolyY_A0015, Mapoly0012s0166, Mapoly0172s0021, Mapoly0035s0131, Mapoly0054s0037, Mapoly0001s0235, Mapoly0011s0068, Mapoly0191s0003, Mapoly0032s0106, Mapoly0024s0017, Mapoly0014s0174, Mapoly0027s0039, Mapoly0082s0038, Mapoly0024s0055, Mapoly1175s0002, Mapoly0011s0205, Mapoly0009s0218, Mapoly0093s0037, Mapoly0036s0064, Mapoly0153s0017, Mapoly0242s0001, Mapoly0084s0019, Mapoly0129s0036, Mapoly0212s0012,
Mapoly0093s0056, Mapoly0001s0552, Mapoly0001s0382, Mapoly0045s0103, Mapoly0021s0149, Mapoly0365s0002, Mapoly0220s0004, Mapoly0013s0025, Mapoly0040s0130, Mapoly0031s0088, Mapoly0149s0001, Mapoly0029s0135, Mapoly0050s0052, Mapoly0022s0066, Mapoly0182s0006, Mapoly0035s0049, Mapoly0052s0052, Mapoly0077s0028, Mapoly0079s0028, Mapoly0009s0130, Mapoly0016s0066, Mapoly0033s0042, Mapoly0019s0161, Mapoly0036s0117, Mapoly0090s0039,
Mapoly0099s0019, Mapoly0008s0202, Mapoly0001s0219, Mapoly0080s0047, Mapoly0050s0114, Mapoly0027s0085, Mapoly0003s0034, Mapoly0068s0015, Mapoly0122s0011, Mapoly0076s0059, Mapoly0006s0066, Mapoly0002s0084, Mapoly0051s0007, Mapoly0115s0055

Regulon: MapolyY_B0021 targets
Family: GATA
